Vitamin B12 metabolism in Noviherbaspirillum massiliense JC206
Subsystem of AGORA2 Noviherbaspirillum massiliense JC206, a genome-scale metabolic model of Noviherbaspirillum massiliense JC206, version 2.01. It holds 12 reactions and 2 genes.
Reactions are grouped by the subsystem they have in other AGORA2 strains.

- adenosyl-cobyric acid + 1-Aminopropan-2-ol + ATP → Adenosyl cobinamide + ADP + H+ + phosphate in the cytoplasm. adenosylcobinamide-phosphate synthase (EC 6.3.1.10), encoded by Noviherbaspirillum_massiliense_JC206.RAST.CDS.877.
- Adenosyl cobinamide + GTP → Adenosyl cobinamide phosphate + GDP + H+ in the cytoplasm. Adenosyl cobinamide kinase (GTP) (EC 2.7.1.156), no gene assigned.
- Adenosyl cobinamide phosphate + GTP + H+ → Adenosine-GDP-cobinamide + Diphosphate in the cytoplasm. Adenosyl cobinamide phosphate guanyltransferase (EC 2.7.1.156), no gene assigned.
- Adenosine-GDP-cobinamide + N1-(alpha-D-ribosyl)-5,6-dimethylbenzimidazole → Adenosylcobalamin + GMP + H+ in the cytoplasm. Adenosylcobalamin 5-phosphate synthase (EC 3.1.3.73), no gene assigned.
- ATP + Cobinamide + H+ ⇌ Adenosyl cobinamide + triphosphate(5-) in the cytoplasm. Cobinamide adenyltransferase (EC 2.5.1.17), no gene assigned.
- adenosyl-cobyric acid + D-1-Aminopropan-2-ol O-phosphate + ATP → Adenosyl cobinamide phosphate + ADP + H+ + phosphate in the cytoplasm. adenosylcobinamide-phosphate synthase (EC 6.3.1.10), encoded by Noviherbaspirillum_massiliense_JC206.RAST.CDS.877.
- 2 S-Adenosyl-L-methionine + Coproporphyrinogen III → 2 CO2 + 2 5-Deoxyadenosine + 2 L-methionine + Protoporphyrinogen IX in the cytoplasm. Oxygen Independent coproporphyrinogen-III oxidase (EC 1.3.99.22), no gene assigned.
- N1-(5-Phospho-alpha-D-ribosyl)-5,6-dimethylbenzimidazole + H2O → phosphate + N1-(alpha-D-ribosyl)-5,6-dimethylbenzimidazole in the cytoplasm. alpha-ribazole 5-phosphate phosphatase (EC 3.1.3.-), no gene assigned.
- S-Adenosyl-L-methionine + Uroporphyrinogen III ⇌ S-Adenosyl-L-homocysteine + H+ + Precorrin 1 in the cytoplasm. S adenosyl L methionine uroporphyrinogen III C methyltransferase, encoded by Noviherbaspirillum_massiliense_JC206.RAST.CDS.2183.
- S-Adenosyl-L-methionine + Precorrin 1 ⇌ S-Adenosyl-L-homocysteine + dihydrosirohydrochlorin in the cytoplasm. S adenosyl L methionine precorrin 1 C methyltransferase, encoded by Noviherbaspirillum_massiliense_JC206.RAST.CDS.2183.
- dihydrosirohydrochlorin + NAD+ → H+ + NADH + sirohydrochlorin in the cytoplasm. sirohydrochlorin dehydrogenase (NAD) (EC 1.3.1.76, 2.1.1.107), no gene assigned.
- Fe2+ + sirohydrochlorin → 3 H+ + Siroheme in the cytoplasm. sirohydrochlorin ferrochelatase (EC 2.1.1.107, 1.3.1.76, 4.99.1.4), no gene assigned.

Genes: Noviherbaspirillum_massiliense_JC206.RAST.CDS.877, Noviherbaspirillum_massiliense_JC206.RAST.CDS.2183